Pathway: DNA replication - Drepanopeziza brunnea
KEGG pathway mbe03030
Organism: Drepanopeziza brunnea (Eukaryotes > Fungi > Ascomycetes > Leotiomycetes)
Projected from a reference pathway through KEGG orthologs, so not all of it need apply to this organism.
Class: Genetic Information Processing > Replication and repair

[Genes]
  MBM_06941: DNA replication licensing factor mcm5 [K02209; EC 5.6.2.3]
  MBM_08321: DNA replication licensing factor mcm7 [K02210; EC 5.6.2.3]
  MBM_09900: cell division control protein 54 [K02212; EC 5.6.2.3]
  MBM_03654: DNA polymerase [K02320; EC 2.7.7.7]
  MBM_01818: DNA polymerase alpha subunit B [K02321]
  MBM_04038: DNA polymerase epsilon [K02324; EC 2.7.7.7]
  MBM_07977: DNA polymerase alpha/epsilon subunit B [K02325; EC 2.7.7.7]
  MBM_05853: CBF/NF-Y family transcription factor [K02326; EC 2.7.7.7]
  MBM_06338: DNA polymerase family B [K02327; EC 2.7.7.7]
  MBM_07772: DNA polymerase alpha/epsilon subunit B [K02328]
  MBM_04690: DNA replication licensing factor mcm2 [K02540; EC 5.6.2.3]
  MBM_01601: MCM2/3/5 family protein [K02541; EC 5.6.2.3]
  MBM_03317: MCM2/3/5 family protein [K02542; EC 5.6.2.3]
  MBM_06834: eukaryotic and archaeal DNA primase small subunit [K02684; EC 2.7.7.102]
  MBM_00191: DNA primase large subunit [K02685]
  MBM_05542: RNase H domain protein [K03469; EC 3.1.26.4]
  MBM_06255: RNase H domain protein [K03469; EC 3.1.26.4]
  MBM_07600: ribonuclease H1 [K03469; EC 3.1.26.4]
  MBM_08431: ribonuclease h [K03469; EC 3.1.26.4]
  MBM_08676: RNase H domain protein [K03469; EC 3.1.26.4]
  MBM_00797: hypothetical protein [K03504]
  MBM_07400: DNA polymerase delta [K03505]
  MBM_00842: Histone-like transcription factor and archaeal histone family protein [K03506; EC 2.7.7.7]
  MBM_02975: DNA-repair protein rad2 [K04799; EC 3.1.-.-]
  MBM_02591: proliferating cell nuclear antigen [K04802]
  MBM_08070: replication factor-a protein 1 [K07466]
  MBM_03283: putative replication protein A 32 kDa subunit [K10739]
  MBM_02790: DNA replication factor A subunit Ssb3 [K10740]
  MBM_09674: DNA replication factor Dna2 [K10742; EC 5.6.2.3, 3.1.-.-]
  MBM_04361: ribonuclease HII [K10743; EC 3.1.26.4]
  MBM_03319: ribonuclease H2 subunit C [K10745]
  MBM_04476: putative DNA ligase (Polydeoxyribonucleotide synthase) [K10747; EC 6.5.1.1, 6.5.1.6, 6.5.1.7]
  MBM_04569: hypothetical protein [K10754]
  MBM_02505: activator 1 41 kDa subunit [K10755]
  MBM_07105: replication factor C [K10755]
  MBM_05471: activator 1 subunit 3 [K10756]
  MBM_09041: clamp-loader complex subunit E [K10756]
